EMBL GEMs Methyloceanibacter stevinii R 67176: Lysine metabolism
Organism: Methyloceanibacter stevinii R 67176
6 reactions and 3 genes.
The model file names no subsystems; reactions are grouped by the subsystem or pathway that their identifiers have in BiGG, VMH, KEGG or MetaCyc, so a group may be only a fragment of its pathway.

1. Lysine oxygenase, EC 1.13.12.2
   L-Lysine + O2 => CO2 + H+ + H2O + 5-Aminopentanamide  (cytosol)

2. APENTAMAH, EC 3.5.1.30
   H2O + 5-Aminopentanamide => 5-Aminopentanoate + Ammonia  (cytosol)

3. 5-aminopentanoate:2-oxoglutarate aminotransferase, EC 2.6.1.48
   2-Oxoglutarate + 5-Aminopentanoate <=> L-Glutamate + 5-Oxopentanoate  (cytosol)

4. Glutarate-semialdehyde:NAD+ oxidoreductase, EC 1.2.1.20
   H2O + NAD+ + 5-Oxopentanoate => 2 H+ + NADH + Glutarate  (cytosol)
   Genes: WP_045368201.1 or WP_069445019.1

5. Glutaryl-CoA synthetase, EC 6.2.1.6
   ATP + CoA + Glutarate => ADP + Phosphate + Glutaryl-CoA  (cytosol)
   Genes: WP_069445664.1

6. Glutaryl-CoA dehydrogenase (citosol), EC 1.3.99.7
   FAD + H+ + Glutaryl-CoA => Crotonoyl-CoA + CO2 + FADH2  (cytosol)

Genes: WP_069445664.1, WP_045368201.1, WP_069445019.1